A KEGG organism pathway
Organism: Rhagoletis zephyria (snowberry fruit fly) (Eukaryotes > Animals > Insects > Diptera)
The steps and any description are KEGG's general ones. This genome's genes are matched to them by orthology.

## Genes
* 108374766: mitochondrial inner membrane protein OXA1L-like [K03217]
* 108365096: signal recognition particle 54 kDa protein-like [K03106; EC 3.6.5.4]
* 108368462: protein transport protein Sec61 subunit alpha [K10956]
* Sec61beta (108365411): protein transport protein Sec61 subunit beta [K09481]
* 108379003: protein transport protein Sec61 subunit gamma [K07342]
* 108365432: protein transport protein Sec61 gamma-2 subunit [K07342]
* 108356483: protein transport protein Sec61 gamma-2 subunit [K07342]
* 108370039: translocation protein SEC62-like [K12275]
* 108374196: translocation protein SEC62-like isoform X1 [K12275]
* 108373138: translocation protein SEC63 homolog [K09540]
* Sec63 (108364114): translocation protein SEC63 homolog [K09540]
* Hsc70-3 (108359613): heat shock 70 kDa protein cognate 3 [K09490; EC 5.6.1.10]
* 108378404: signal recognition particle 9 kDa protein [K03109]
* 108378410: signal recognition particle 9 kDa protein [K03109]
* Srp14 (108365547): signal recognition particle 14 kDa protein [K03104]
* Srp72 (108360877): signal recognition particle subunit SRP72 [K03108]
* Srp68 (108366768): signal recognition particle subunit SRP68 [K03107]
* 108370499: signal recognition particle subunit SRP68-like [K03107]
* Srp19 (108369485): signal recognition particle 19 kDa protein isoform X1 [K03105]
* SrpRalpha (108381808): signal recognition particle receptor subunit alpha homolog [K13431]
* 108382477: signal recognition particle receptor subunit alpha homolog [K13431]
* 108367616: signal recognition particle receptor subunit beta-like [K12272]
* SrpRbeta (108373163): signal recognition particle receptor subunit beta [K12272]
* LOC108363887 (108363887): ATPase ASNA1 homolog [K01551; EC 7.3.2.7, 7.3.-.-]
* 108367389: Golgi to ER traffic protein 4 homolog [K23387]
* LOC108369208 (108369208): ubiquitin-like protein 4A [K23388]
* Sgt (108366384): small glutamine-rich tetratricopeptide repeat-containing protein beta [K16365]
* 108363394: uncharacterized protein LOC108363394 [K22384]
* 108381421: transmembrane protein 208 [K27164]
* Spase12 (108371679): signal peptidase complex subunit 1 [K12946; EC 3.4.-.-]
* Spase25 (108374796): signal peptidase complex subunit 2 [K12947; EC 3.4.-.-]
* Spase22-23 (108362029): signal peptidase complex subunit 3 [K12948; EC 3.4.-.-]
* 108382454: signal peptidase complex subunit 3-like [K12948; EC 3.4.-.-]
* twr (108364738): signal peptidase complex catalytic subunit SEC11A isoform X1 [K13280; EC 3.4.21.89]
* 108374665: signal peptidase complex catalytic subunit SEC11A-like [K13280; EC 3.4.21.89]
* 108380007: mitochondrial inner membrane protease subunit 1-like [K09647; EC 3.4.21.-]
* 108380413: mitochondrial inner membrane protease subunit 1 [K09647; EC 3.4.21.-]
* 108362894: mitochondrial inner membrane protease subunit 2 [K09648; EC 3.4.21.-]

This pathway is Protein export - Rhagoletis zephyria (snowberry fruit fly).
KEGG pathway rze03060
Class: Genetic Information Processing > Folding, sorting and degradation

The protein export is the active transport of proteins from the cytoplasm to the exterior of the cell, or to the periplasmic compartment in Gram-negative bacteria. The sec dependent pathway is the general protein export system that transports newly synthesized proteins into or across the cell membrane. The translocation channel is formed from a conserved trimeric membrane protein complex, called the Sec61/SecY complex. The twin-arginine translocation (Tat) pathway is another protein transport system that transports folded proteins in bacteria, archaea, and chloroplasts. Many Tat systems comprise three functionally different membrane proteins, TatA, TatB, and TatC, but TatA and TatE seem to have overlapping functions, with TatA having by far the more important role.
